Lysine metabolism in Actinomyces odontolyticus F0309
Subsystem of AGORA2 Actinomyces odontolyticus F0309, a genome-scale metabolic model of Actinomyces odontolyticus F0309, version 2.01. It holds 11 reactions and 14 genes.

1. Lysine biosynthesis AAA pathway 2/AcetylCoA to Lysine
   N2-Acetyl-L-aminoadipyl-delta-phosphate + NADPH → N2-Acetyl-L-aminoadipate semialdehyde + NADP+ + phosphate  (cytosol)
   Genes: WP_004565630.1 or HMPREF0970_RS07140

2. N2-(D-1-carboxylethyl)-L-lysine:NADP+ oxidoreductase (L-lysine-forming)
   H2O + Lysopine + NADP+ ⇌ H+ + L-lysine + NADPH + Pyruvate  (cytosol)
   Genes: WP_003795035.1 or HMPREF0970_RS03080

3. 4-hydroxy-tetrahydrodipicolinate synthase
   L-Aspartate 4-semialdehyde + Pyruvate ⇌ 4-hydroxy-tetrahydrodipicolinate + H2O + H+  (cytosol)
   Genes: 649742.3.1508.peg

4. 4-hydroxy-tetrahydrodipicolinate reductase
   4-hydroxy-tetrahydrodipicolinate + H+ + NADH ⇌ H2O + NAD+ + 2,3,4,5-Tetrahydrodipicolinate  (cytosol)
   Genes: 649742.3.1506.peg

5. tetrahydrodipicolinate succinylase, EC 2.3.1.117
   H2O + Succinyl-CoA + 2,3,4,5-Tetrahydrodipicolinate → CoA + N-Succinyl-2-L-amino-6-oxoheptanedioate  (cytosol)
   Genes: 649742.3.175.peg

6. succinyldiaminopimelate transaminase, EC 2.6.1.17
   2-Oxoglutarate + N-Succinyl-LL-2,6-diaminoheptanedioate ⇌ L-glutamate + N-Succinyl-2-L-amino-6-oxoheptanedioate  (cytosol)
   Genes: 649742.3.176_9.peg

7. N-acetyl-L,L-diaminopimelate deacetylase, EC 3.5.1.47
   H2O + N6-Acetyl-LL-2,6-diaminoheptanedioate ⇌ LL-2,6-Diaminoheptanedioate + Acetate  (cytosol)
   Genes: 649742.3.1526_17.peg

8. diaminopimelate epimerase, EC 5.1.1.7
   LL-2,6-Diaminoheptanedioate ⇌ meso-2,6-Diaminoheptanedioate  (cytosol)
   Genes: WP_003796185.1 or HMPREF0970_RS07560

9. diaminopimelate decarboxylase, EC 4.1.1.20
   meso-2,6-Diaminoheptanedioate + H+ → CO2 + L-lysine  (cytosol)
   Genes: 649742.3.83_21.peg

10. succinyl-diaminopimelate desuccinylase, EC 3.5.1.18
   H2O + N-Succinyl-LL-2,6-diaminoheptanedioate → LL-2,6-Diaminoheptanedioate + Succinate  (cytosol)
   Genes: 649742.3.19.peg

11. rxn01421
   2-oxoadipate(2-) + NAD+ + Ammonium ⇌ 2-aminomuconate(2-) + H2O + H+ + NADH  (cytosol)
   Genes: WP_003796271.1

Genes: 649742.3.1506.peg, 649742.3.1508.peg, WP_004565630.1, HMPREF0970_RS07140, WP_003795035.1, HMPREF0970_RS03080, 649742.3.1526_17.peg, 649742.3.83_21.peg, WP_003796185.1, HMPREF0970_RS07560, 649742.3.19.peg, 649742.3.176_9.peg, 649742.3.175.peg, WP_003796271.1